Transport, Outer Membrane in Paenibacillus yonginensis DCY84
Subsystem of EMBL GEMs Paenibacillus yonginensis DCY84, a genome-scale metabolic model of Paenibacillus yonginensis DCY84. It holds 15 reactions and 3 genes.
The model file names no subsystems; reactions are grouped by the subsystem or pathway that their identifiers have in BiGG, VMH, KEGG or MetaCyc, so a group may be only a fragment of its pathway.

1. Ketogluconate transport via diffusion  extracellular to periplasm
   2-Dehydro-D-gluconate [extracellular space] ⇌ 2-Dehydro-D-gluconate [periplasm]

2. 3,4DHBZt2
   3,4-Dihydroxybenzoate [extracellular space] ⇌ 3,4-Dihydroxybenzoate [periplasm]

3. 3-methylbutanoic acid transport via diffusion (extracellular to periplasm)
   3-Methylbutanoic acid [extracellular space] ⇌ 3-Methylbutanoic acid [periplasm]
   Genes: WP_068698346.1 or WP_068698867.1

4. 3OXOADPt LPAREN ex RPAREN
   3-Oxoadipate [extracellular space] ⇌ 3-Oxoadipate [periplasm]

5. 4-Hydroxybenzoate transport (extracellular)
   4-Hydroxybenzoate [extracellular space] ⇌ 4-Hydroxybenzoate [periplasm]
   Genes: WP_068698346.1 or WP_068698867.1

6. Adenosine transport via diffusion (extracellular to periplasm)
   Adenosine [extracellular space] ⇌ Adenosine [periplasm]

7. Benzoate transport via diffusion (extracellular to periplasm)
   Benzoate [extracellular space] ⇌ Benzoate [periplasm]
   Genes: WP_068698346.1 or WP_068698867.1

8. Cromate transport via diffusion (extracellular to periplasm)
   Chromate [extracellular space] ⇌ Chromate [periplasm]
   Genes: WP_068698346.1 or WP_068698867.1

9. Fe-enterobactin transport via ton system (extracellular)
   Fe-enterobactin [extracellular space] + H+ [periplasm] → H+ [cytosol] + Fe-enterobactin [periplasm]

10. Guanine transport via diffusion (extracellular to periplasm)
   Guanine [extracellular space] ⇌ Guanine [periplasm]
   Genes: WP_068698346.1 or WP_068698867.1

11. 4-hydroxyphenylacetate transport via diffusion (extracellular to periplasm)
   4-Hydroxyphenylacetate [extracellular space] ⇌ 4-Hydroxyphenylacetate [periplasm]
   Genes: WP_068695120.1

12. Oxalate:Formate antiporter (extracellular to periplasm)
   Oxalate [extracellular space] ⇌ Oxalate [periplasm]
   Genes: WP_068698346.1 or WP_068698867.1

13. Protoheme transport irreversible out via diffusion (periplasm to extracellular)
   Protoheme [periplasm] → Protoheme [extracellular space]

14. Toluene  outer membrane porin transport
   Toluene [extracellular space] ⇌ Toluene [periplasm]
   Genes: WP_068698346.1 or WP_068698867.1

15. Uridine transport via diffusion (extracellular to periplasm)
   Uridine [extracellular space] ⇌ Uridine [periplasm]

Genes: WP_068698346.1, WP_068698867.1, WP_068695120.1